Coenzyme F420 biosynthesis in Methanothrix soehngenii GP6

Class: Cofactor biosynthesis. Proteins placed by automatic annotation (unreviewed entries).

Member: 2-phospho-L-lactate guanylyltransferase (EC 2.7.7.68). Genes: cofC (MCON_0918, F4BYQ9)
  (2S)-2-phospholactate + GTP + H(+) = (2S)-lactyl-2-diphospho-5'-guanosine + diphosphate [RHEA:63424]
Member: 2-phospho-L-lactate transferase (EC 2.7.8.28). Genes: cofD (MCON_1062, F4BZA6)
  (2S)-lactyl-2-diphospho-5'-guanosine + 7,8-didemethyl-8-hydroxy-5-deazariboflavin = oxidized coenzyme F420-0 + GMP + H(+) [RHEA:63444]
Other members. Genes: MCON_1374 (F4BSU3)
